Thiamine biosynthesis in Piscirickettsia salmonis LF-89 ATCC VR-1361

Genome GCF_000300295.4 (Gammaproteobacteria); 6 of 11 orthologous groups present.

- ThiC, 4-amino-2-methyl-5-hydroxymethylpyrimidine (HMP) synthase ThiC (COG0422; EC 4.1.99.17): PSLF89_RS32720 (WP_027242686.1, 627 aa)
  5-amino-1-(5-phospho-beta-D-ribosyl)imidazole + S-adenosyl-L-methionine = 4-amino-2-methyl-5-(phosphooxymethyl)pyrimidine + CO + 5'-deoxyadenosine + formate + L-methionine + 3 H(+)
- ThiD, Hydroxymethylpyrimidine/phosphomethylpyrimidine kinase (COG0351; EC 2.7.1.49;EC 2.7.4.7): PSLF89_RS21730 (WP_017377240.1, 275 aa)
  4-amino-5-hydroxymethyl-2-methylpyrimidine + ATP = 4-amino-2-methyl-5-(phosphooxymethyl)pyrimidine + ADP + H(+); 4-amino-2-methyl-5-(phosphooxymethyl)pyrimidine + ATP = 4-amino-2-methyl-5-(diphosphooxymethyl)pyrimidine + ADP
- ThiS, Sulfur carrier protein ThiS (COG2104): PSLF89_RS27520 (WP_017375892.1, 68 aa)
- ThiE, Thiamine monophosphate synthase (COG0352; EC 2.5.1.3): PSLF89_RS27515 (WP_017375891.1, 491 aa), PSLF89_RS32625 (WP_017378133.1, 325 aa)
  (1) 2-[(2R,5Z)-2-carboxy-4-methylthiazol-5(2H)-ylidene]ethyl phosphate + 4-amino-2-methyl-5-(diphosphooxymethyl)pyrimidine + 2 H(+) = thiamine phosphate + CO2 + diphosphate. (2) 2-(2-carboxy-4-methylthiazol-5-yl)ethyl phosphate + 4-amino-2-methyl-5-(diphosphooxymethyl)pyrimidine + 2 H(+) = thiamine phosphate + CO2 + diphosphate. (3) 4-methyl-5-(2-phosphooxyethyl)-thiazole + 4-amino-2-methyl-5-(diphosphooxymethyl)pyrimidine + H(+) = thiamine phosphate + diphosphate
- ThiG, Thiazole synthase ThiGH, ThiG subunit (COG2022; EC 2.8.1.10): PSLF89_RS27515 (WP_017375891.1, 491 aa)
  [ThiS sulfur-carrier protein]-C-terminal-Gly-aminoethanethioate + 2-iminoacetate + 1-deoxy-D-xylulose 5-phosphate = [ThiS sulfur-carrier protein]-C-terminal Gly-Gly + 2-[(2R,5Z)-2-carboxy-4-methylthiazol-5(2H)-ylidene]ethyl phosphate + 2 H2O + H(+)
- ThiL, Thiamine monophosphate kinase (COG0611; EC 2.7.4.16): PSLF89_RS28915 (WP_047927196.1, 339 aa)
  thiamine phosphate + ATP = thiamine diphosphate + ADP
Not found in this genome: ThiI (COG0301), ThiH (COG1060), ThiM (COG2145), ThiN (COG1564), ThiR (COG1992)
